Organism: Setaria italica
Source: MapMan bin assignment (PLAZA 5.0)

Genes assigned to this bin (1):
- Seita.5G170400

MapMan bin: Cellular respiration > oxidative phosphorylation > NADH dehydrogenase complex > non-core modules > alpha subcomplex > component NDUFA6
Identifier: 2.4.1.4.1.5
Parent bin: Cellular respiration > oxidative phosphorylation > NADH dehydrogenase complex > non-core modules > alpha subcomplex
